L-lysine biosynthesis via AAA pathway in Cecembia rubra

Class: Amino-acid biosynthesis. Proteins placed by automatic annotation (unreviewed entries).

Sub-pathway: L-lysine from L-alpha-aminoadipate (fungal route)
Step 3 of 3: saccharopine dehydrogenase (NAD(+), L-lysine-forming) (EC 1.5.1.7). Genes: CLV48_107197 (A0A2P8E1Z0)
  L-saccharopine + NAD(+) + H2O = L-lysine + 2-oxoglutarate + NADH + H(+) [RHEA:12440]
